Acetoin degradation in Peribacillus deserti

Class: Ketone degradation. Proteins placed by automatic annotation (unreviewed entries).

Other members. Genes: CUU66_02275 (A0A2N5MB15)
